Glycosylphosphatidylinositol-anchor biosynthesis in Leifsonia tongyongensis

Class: Glycolipid biosynthesis. Proteins placed by automatic annotation (unreviewed entries).

Other members. Genes: G3T36_00725 (A0A6L9XSX1), G3T36_13390 (A0A6L9XZW0)
